# SNARE interactions in vesicular transport - Otolemur garnettii (small-eared galago)
KEGG pathway oga04130
Organism: Otolemur garnettii (small-eared galago) (Eukaryotes > Animals > Mammals > Primates)
Derived from the reference map by orthology, which does not show that the pathway is active here.
Class: Genetic Information Processing > Folding, sorting and degradation

## Interactions and regulation (reference wiring, genes placed by orthology)
* VAMP1/VAMP2/VAMP3 activates STX1A group (STX1A, STX2, STX1B, STX3, STX4).
* VAMP4/100957181 [VAMP4] activates STX1A group.
* VAMP4/100957181 [VAMP4] activates the complex of STX16 + STX6 + VTI1A/VTI1B.
* YKT6 activates the complex of VTI1A/VTI1B + STX8 + STX7.
* BET1/BET1L activates the complex of SEC22B + GOSR2 + STX5.
* SEC22B activates the complex of BNIP1 + USE1 + STX18.

## Genes
* STX1A (100963214): syntaxin-1A isoform X2 [K04560]
* STX2 (100942049): syntaxin-2 isoform X2 [K08486]
* STX1B (100945920): syntaxin-1B [K08486]
* STX3 (100962638): syntaxin-3 [K08486]
* STX11 (100959969): syntaxin-11 isoform X2 [K08487]
* STX19 (100963685): syntaxin-19 [K08487]
* STX7 (100956529): syntaxin-7 [K08488]
* STX16 (100964984): syntaxin-16 isoform X4 [K08489]
* STX5 (100944442): syntaxin-5 [K08490]
* STX17 (100941326): syntaxin-17 [K08491]
* STX18 (100953931): syntaxin-18 [K08492]
* VTI1A (100944608): vesicle transport through interaction with t-SNAREs homolog 1A [K08493]
* VTI1B (100964916): vesicle transport through interaction with t-SNAREs homolog 1B [K08493]
* GOSR1 (100941400): Golgi SNAP receptor complex member 1 isoform X1 [K08495]
* GOSR2 (100955118): Golgi SNAP receptor complex member 2 isoform X1 [K08496]
* BNIP1 (100944026): vesicle transport protein SEC20 isoform X1 [K08497]
* STX6 (100956989): syntaxin-6 [K08498]
* STX8 (100954510): syntaxin-8 isoform X3 [K08501]
* BET1 (100954864): BET1 homolog [K08504]
* BET1L (100961716): BET1-like protein [K08504]
* USE1 (100957971): vesicle transport protein USE1 [K08507]
* SNAP29 (100951520): synaptosomal-associated protein 29 [K08509]
* VAMP1 (100957038): vesicle-associated membrane protein 1 isoform X3 [K08510]
* VAMP8 (100952979): vesicle-associated membrane protein 8 [K08512]
* VAMP4 (100947857): vesicle-associated membrane protein 4 [K08513]
* 100957181: vesicle-associated membrane protein 4 [K08513]
* VAMP5 (100966514): vesicle-associated membrane protein 5 isoform X1 [K08514]
* VAMP7 (100957088): vesicle-associated membrane protein 7 [K08515]
* YKT6 (100955364): synaptobrevin homolog YKT6 [K08516]
* SEC22B (100964259): vesicle-trafficking protein SEC22b [K08517]
* STX4 (100946541): syntaxin-4 isoform X2 [K13502]
* VAMP2 (100957531): vesicle-associated membrane protein 2 isoform X3 [K13504]
* VAMP3 (100951259): vesicle-associated membrane protein 3 [K13505]
